A KEGG organism pathway
Organism: Achromobacter deleyi (Prokaryotes > Bacteria > Betaproteobacteria > Achromobacter)
Genes are placed on KEGG's reference pathway by orthology. The organism may not use every step.

## Genes
* HLG70_01770: glycosyltransferase WbuB [K03208]
* HLG70_01775: putative colanic acid biosynthesis acetyltransferase [K03818; EC 2.3.1.-]
* HLG70_07365: MBOAT family protein [K19294]
* HLG70_07380: cell division protein FtsQ [K19295]
* HLG70_07385: twin-arginine translocation pathway signal [K19295]
* pgaC (HLG70_11805): poly-beta-1,6 N-acetyl-D-glucosamine synthase [K11936; EC 2.4.1.-]
* pgaD (HLG70_11810): poly-beta-1,6-N-acetyl-D-glucosamine biosynthesis protein PgaD [K11937]
* HLG70_01860: serine acetyltransferase [K00640; EC 2.3.1.30]

Name of this pathway: Exopolysaccharide biosynthesis - Achromobacter deleyi
KEGG pathway ady00543
Class: Metabolism > Glycan biosynthesis and metabolism
